MapMan bin: Protein biosynthesis > organelle machinery > plastidial ribosome > small ribosomal subunit proteome > component psRPS20
Species: Davidia involucrata
Database: MapMan bin assignment (PLAZA 5.0)
Identifier: 17.7.2.2.20
Parent bin: Protein biosynthesis > organelle machinery > plastidial ribosome > small ribosomal subunit proteome

Genes assigned to this bin (2):
- Dinv14938
- Dinv20203
